Protein modification > phosphorylation > CK protein kinase superfamily
Trifolium pratense, MapMan bin assignment (PLAZA 5.0)

Identifier: 18.4.4
Parent bin: Protein modification > phosphorylation
Child terms with annotated genes: Protein modification > phosphorylation > CK protein kinase superfamily > protein kinase (CKL) (13); Protein modification > phosphorylation > CK protein kinase superfamily > protein kinase (MLK) (6)

Protein modification > phosphorylation > CK protein kinase superfamily > protein kinase (CKL) (13):
- TPR.G1340
- TPR.G1531
- TPR.G21877
- TPR.G23445
- TPR.G24510
- TPR.G25148
- TPR.G28832
- TPR.G30880
- TPR.G35714
- TPR.G6515
- TPR.G7894
- TPR.G9207
- TPR.G9455

Protein modification > phosphorylation > CK protein kinase superfamily > protein kinase (MLK) (6):
TPR.G10422 TPR.G10798 TPR.G15092 TPR.G24503 TPR.G32249 TPR.G5906
